1,4-dihydroxy-2-naphthoate biosynthesis in Actinokineospora iranica

Class: Quinol/quinone metabolism. Proteins placed by automatic annotation (unreviewed entries).

Sub-pathway: 1,4-dihydroxy-2-naphthoate from chorismate
Step 2 of 7: 2-succinyl-5-enolpyruvyl-6-hydroxy-3-cyclohexene-1-carboxylic-acid synthase (EC 2.2.1.9). Genes: menD (SAMN05216174_11164, A0A1G6URX1)
  isochorismate + 2-oxoglutarate + H(+) = 5-enolpyruvoyl-6-hydroxy-2-succinyl-cyclohex-3-ene-1-carboxylate + CO2 [RHEA:25593]
Step 4 of 7: o-succinylbenzoate synthase (EC 4.2.1.113). Genes: menC (SAMN05216174_10992, A0A1G6TDD8)
  (1R,6R)-6-hydroxy-2-succinyl-cyclohexa-2,4-diene-1-carboxylate = 2-succinylbenzoate + H2O [RHEA:10196]
Step 6 of 7: 1,4-dihydroxy-2-naphthoyl-CoA synthase (EC 4.1.3.36). Genes: menB (SAMN05216174_11162, A0A1G6UTW4)
  2-succinylbenzoyl-CoA + H(+) = 1,4-dihydroxy-2-naphthoyl-CoA + H2O [RHEA:26562]

Not placed at a step:
Other members. Genes: SAMN05216174_10612 (A0A1G6QYH5)
